Organism: Chenopodium quinoa
Source: MapMan bin assignment (PLAZA 5.0)

Genes assigned to this bin (2):
- LOC110700612 (histidine biosynthesis bifunctional protein hisIE, chloroplastic-like)
- LOC110726435 (histidine biosynthesis bifunctional protein hisIE, chloroplastic-like)

MapMan bin: Amino acid metabolism > biosynthesis > glutamate family > histidine > bifunctional phosphoribosyl-ATP diphosphatase and phosphoribosyl-AMP cyclohydrolase
Identifier: 4.1.1.2.3
Parent bin: Amino acid metabolism > biosynthesis > glutamate family > histidine
